A KEGG organism pathway
Organism: Leishmania infantum (Eukaryotes > Protists > Euglenozoa > Kinetoplasts)
Derived from the reference map by orthology, which does not show that the pathway is active here.

[Interactions and regulation (reference wiring, genes placed by orthology)]
- LINJ_29_0770 [PEX7] is linked to LINJ_35_1430 [PEX5] (relation type not given).
- LINJ_35_1430 [PEX5] is linked to PEX14 (relation type not given).

[Genes]
- LINJ_01_0490: putative fatty acyl CoA syntetase 1 [K01897; EC 6.2.1.3]
- LINJ_01_0510: putative long-chain-fatty-acid-CoA ligase [K01897; EC 6.2.1.3]
- LINJ_01_0520: putative fatty acyl CoA synthetase 2 [K01897; EC 6.2.1.3]
- LINJ_01_0540: putative long-chain-fatty-acid-CoA ligase [K01897; EC 6.2.1.3]
- LINJ_01_0550: putative long-chain-fatty-acid-CoA ligase [K01897; EC 6.2.1.3]
- LINJ_03_0220: putative long chain fatty Acyl CoA synthetase [K01897; EC 6.2.1.3]
- LINJ_07_0820: malonyl-coa decarboxylase-like protein [K01578; EC 4.1.1.9]
- FESODA (LINJ_08_0300): iron superoxide dismutase [K04564; EC 1.15.1.1]
- LINJ_10_0310: putative isocitrate dehydrogenase [NADP], mitochondrial precursor [K00031; EC 1.1.1.42]
- LINJ_13_0300: putative acyl-CoA synthetase [K01897; EC 6.2.1.3]
- LINJ_19_1240: putative peroxisome assembly protein [K13345]
- PEX14 (LINJ_21_2210): putative peroxin 14 [K13343]
- LINJ_24_1710: conserved hypothetical protein [K13356; EC 1.2.1.84]
- PEX2 (LINJ_25_2330): glycosome import protein [K06664; EC 2.3.2.27, 2.3.2.36]
- LINJ_25_2400: conserved hypothetical protein [K13346; EC 2.3.2.27]
- LINJ_29_0770: putative peroxisomal targeting signal type 2 receptor [K13341]
- ADS1 (LINJ_30_0120): alkyldihydroxyacetonephosphate synthase [K00803; EC 2.5.1.26]
- LINJ_30_2780: putative superoxide dismutase [K04564; EC 1.15.1.1]
- LINJ_31_0580: putative mevalonate kinase [K00869; EC 2.7.1.36]
- SODB1 (LINJ_32_1910): putative iron superoxide dismutase [K04564; EC 1.15.1.1]
- SODB2 (LINJ_32_1920): putative iron superoxide dismutase [K04564; EC 1.15.1.1]
- LINJ_32_2770: putative superoxide dismutase [K04564; EC 1.15.1.1]
- LINJ_33_1960: ATP-binding cassette protein subfamily D, member 3 [K05677; EC 7.6.2.4]
- LINJ_33_2680: putative isocitrate dehydrogenase [K00031; EC 1.1.1.42]
- DAT (LINJ_34_1170): dihydroxyacetonephosphate acyltransferase [K00649; EC 2.3.1.42]
- LINJ_35_1430: putative peroxisome targeting signal 1 receptor [K13342]
- LINJ_35_3310: Peroxin 19 [K13337]

Name of this pathway: Peroxisome - Leishmania infantum
KEGG pathway lif04146
Class: Cellular Processes > Transport and catabolism

Peroxisomes are essential organelles that play a key role in redox signalling and lipid homeostasis. They contribute to many crucial metabolic processes such as fatty acid oxidation, biosynthesis of ether lipids and free radical detoxification. The biogenesis of peroxisomes starts with the early peroxins PEX3, PEX16 and PEX19 and proceeds via several steps. The import of membrane proteins into peroxisomes needs PEX19 for recognition, targeting and insertion via docking at PEX3. Matrix proteins in the cytosol are recognized by peroxisomal targeting signals (PTS) and transported to the docking complex at the peroxisomal membrane. Peroxisomes' deficiencies lead to severe and often fatal inherited peroxisomal disorders (PD). PDs are usually classified in two groups. The first group is disorders of peroxisome biogenesis which include Zellweger syndrome, and the second group is single peroxisomal enzyme deficiencies.

[Related pathways]
- Fatty acid degradation; Purine metabolism; Glycerophospholipid metabolism; Ether lipid metabolism; Terpenoid backbone biosynthesis
